One subsystem of EMBL GEMs Bradyrhizobium erythrophlei GAS478, a genome-scale metabolic model of Bradyrhizobium erythrophlei GAS478: 20 reactions and 24 genes.
The model file names no subsystems; reactions are grouped by the subsystem or pathway that their identifiers have in BiGG, VMH, KEGG or MetaCyc, so a group may be only a fragment of its pathway.

1. Alcohol dehydrogenase (ethanol, NADP), EC 1.1.1.1, 1.1.1.184, 1.1.1.2
   Ethanol + NADP+ ⇌ Acetaldehyde + H+ + NADPH  (cytosol)
   Genes: WP_074279200.1

2. Enolase, EC 4.2.1.11
   D-Glycerate 2-phosphate ⇌ H2O + Phosphoenolpyruvate  (cytosol)
   Genes: WP_074276589.1

3. Pyruvate kinase, EC 2.7.1.40
   ADP + H+ + Phosphoenolpyruvate → ATP + Pyruvate  (cytosol)
   Genes: WP_074273358.1 or WP_074277381.1

4. Glucose 6 phosphate isomerase, EC 5.3.1.9
   Beta D glucose 6 phosphate ⇌ D-Fructose 6-phosphate  (cytosol)

5. Phosphofructokinase, EC 2.7.1.11
   ATP + D-Fructose 6-phosphate → ADP + D-Fructose 1,6-bisphosphate + H+  (cytosol)
   Genes: WP_074279973.1

6. Fructose-bisphosphate aldolase, EC 4.1.2.13
   D-Fructose 1,6-bisphosphate ⇌ Dihydroxyacetone phosphate + Glyceraldehyde 3-phosphate  (cytosol)
   Genes: WP_074273139.1 or WP_074281130.1

7. Triose-phosphate isomerase, EC 5.3.1.1
   Dihydroxyacetone phosphate ⇌ Glyceraldehyde 3-phosphate  (cytosol)
   Genes: WP_074273140.1 or WP_074276576.1

8. Glyceraldehyde-3-phosphate dehydrogenase, EC 1.2.1.59
   Glyceraldehyde 3-phosphate + NAD+ + Phosphate ⇌ 3-Phospho-D-glyceroyl phosphate + H+ + NADH  (cytosol)
   Genes: WP_074273141.1

9. Phosphoglycerate kinase, EC 2.7.2.3
   3-Phospho-D-glycerate + ATP ⇌ 3-Phospho-D-glyceroyl phosphate + ADP  (cytosol)
   Genes: WP_074273140.1

10. Fructose-bisphosphatase, EC 3.1.3.11
   D-Fructose 1,6-bisphosphate + H2O → D-Fructose 6-phosphate + Phosphate  (cytosol)
   Genes: WP_074270852.1 or WP_074277084.1 or WP_074281127.1

11. Glycine-cleavage complex, EC 1.8.1.4
   NAD+ + Dihydrolipolprotein → H+ + NADH + Lipoylprotein  (cytosol)
   Genes: WP_074281557.1

12. Hexokinase (D-glucose:ATP), EC 2.7.1.2
   ATP + D-Glucose → ADP + D-Glucose 6-phosphate + H+  (cytosol)

13. PEPCK re, EC 4.1.1.32
   GTP + Oxaloacetate → CO2 + GDP + Phosphoenolpyruvate  (cytosol)
   Genes: WP_074278276.1

14. Phosphoglycerate mutase, EC 5.4.2.12
   D-Glycerate 2-phosphate ⇌ 3-Phospho-D-glycerate  (cytosol)
   Genes: WP_074272123.1 or WP_074278157.1 or WP_074279835.1

15. 1,4-alpha-glucan branching enzyme (glycogen -> bglycogen), EC 2.4.1.18
   Glycogen → Branching glycogen  (cytosol)
   Genes: WP_074273722.1

16. Glycogen phosphorylase, EC 2.4.1.1
   Branching glycogen + Phosphate → D-Glucose 1-phosphate  (cytosol)
   Genes: WP_074272820.1

17. Glucose-1-phosphate adenylyltransferase, EC 2.7.7.27
   ATP + D-Glucose 1-phosphate + H+ → ADPglucose + Diphosphate  (cytosol)
   Genes: WP_074273117.1

18. Glycogen synthase (ADPGlc), EC 2.4.1.21
   ADPglucose → ADP + Glycogen + H+  (cytosol)
   Genes: WP_074274172.1 or WP_074281409.1

19. Glycogen phosphorylase
   Glycogen + Phosphate → D-Glucose 1-phosphate  (cytosol)
   Genes: WP_074272820.1

20. Glycogen debranching enzyme (bglycogen -> glycogen), EC 2.4.1.18
   Branching glycogen → Glycogen  (cytosol)
   Genes: WP_074273721.1

Subsystem: Glycolysis / Gluconeogenesis